RNA polymerase - Halapricum salinum
KEGG pathway hsn03020
Organism: Halapricum salinum (Prokaryotes > Archaea > Methanobacteriota > Halapricum)
Projected from a reference pathway through KEGG orthologs, so not all of it need apply to this organism.
Class: Genetic Information Processing > Transcription

Genes:
- rpoB (DV733_08735): DNA-directed RNA polymerase subunit B [K03044; EC 2.7.7.6]
- DV733_08730: DNA-directed RNA polymerase subunit B'' [K03045; EC 2.7.7.6]
- DV733_08740: DNA-directed RNA polymerase subunit A' [K03041; EC 2.7.7.6]
- rpoA2 (DV733_08745): DNA-directed RNA polymerase subunit A'' [K03042; EC 2.7.7.6]
- DV733_12545: DNA-directed RNA polymerase subunit D [K03047; EC 2.7.7.6]
- DV733_02710: DNA-directed RNA polymerase subunit L [K03056; EC 2.7.7.6]
- DV733_00535: DNA-directed RNA polymerase [K03049; EC 2.7.7.6]
- DV733_04935: RNA polymerase Rpb4 family protein [K03051; EC 2.7.7.6]
- DV733_08725: DNA-directed RNA polymerase subunit H [K03053; EC 2.7.7.6]
- DV733_12575: DNA-directed RNA polymerase subunit K [K03055; EC 2.7.7.6]
- DV733_12570: DNA-directed RNA polymerase subunit N [K03058; EC 2.7.7.6]
- DV733_09965: DNA-directed RNA polymerase subunit P [K03059; EC 2.7.7.6]
